A KEGG organism pathway
Organism: Plasmodium brasilianum (Eukaryotes > Protists > Alveolates > Apicomplexans)
The steps and any description are KEGG's general ones. This genome's genes are matched to them by orthology.

Genes:
- MKS88_004666 (92372753): large subunit ribosomal protein L10Ae [K02865]
- MKS88_005076 (92373163): large subunit ribosomal protein L10e [K02866]
- MKS88_002705 (92370793): large subunit ribosomal protein L11 [K02867]
- MKS88_000972 (92369062): large subunit ribosomal protein L11e [K02868]
- MKS88_003225 (92371312): large subunit ribosomal protein L12e [K02870]
- MKS88_002245 (92370333): large subunit ribosomal protein L13Ae [K02872]
- MKS88_005485 (92373572): large subunit ribosomal protein L13e [K02873]
- MKS88_004921 (92373008): large subunit ribosomal protein L14e [K02875]
- MKS88_004942 (92373029): large subunit ribosomal protein L15 [K02876]
- MKS88_001407 (92369495): large subunit ribosomal protein L15e [K02877]
- MKS88_003173 (92371260): large subunit ribosomal protein L17 [K02879]
- MKS88_004174 (92372261): large subunit ribosomal protein L18Ae [K02882]
- MKS88_004173 (92372260): large subunit ribosomal protein L18e [K02883]
- MKS88_003824 (92371911): large subunit ribosomal protein L19e [K02885]
- MKS88_004975 (92373062): large subunit ribosomal protein L21e [K02889]
- MKS88_001368 (92369456): large subunit ribosomal protein L22e [K02891]
- MKS88_005781 (92373868): large subunit ribosomal protein L23 [K02892]
- MKS88_004339 (92372426): large subunit ribosomal protein L23Ae [K02893]
- MKS88_004252 (92372339): large subunit ribosomal protein L23e [K02894]
- MKS88_003916 (92372003): large subunit ribosomal protein L24 [K02895]
- MKS88_005632 (92373719): large subunit ribosomal protein L24 [K02895]
- MKS88_001659 (92369747): large subunit ribosomal protein L24e [K02896]
- MKS88_005337 (92373424): large subunit ribosomal protein L24e [K02896]
- MKS88_003788 (92371875): large subunit ribosomal protein L27Ae [K02900]
- MKS88_004483 (92372570): large subunit ribosomal protein L27e [K02901]
- MKS88_004521 (92372608): large subunit ribosomal protein L28 [K02902]
- MKS88_003020 (92371108): large subunit ribosomal protein L28e [K02903]
- MKS88_005829 (92373916): large subunit ribosomal protein L3 [K02906]
- MKS88_000026 (92368116): large subunit ribosomal protein L30e [K02908]
- MKS88_001682 (92369770): large subunit ribosomal protein L31e [K02910]
- MKS88_001828 (92369916): large subunit ribosomal protein L32e [K02912]
- MKS88_000481 (92368571): large subunit ribosomal protein L34e [K02915]
- MKS88_003021 (92371109): large subunit ribosomal protein L35Ae [K02917]
- MKS88_002849 (92370937): large subunit ribosomal protein L35e [K02918]
- MKS88_002698 (92370786): large subunit ribosomal protein L36e [K02920]
- MKS88_002902 (92370990): large subunit ribosomal protein L38e [K02923]
- MKS88_003337 (92371424): large subunit ribosomal protein L3e [K02925]
- MKS88_003540 (92371627): ubiquitin-large subunit ribosomal protein L40e [K02927]
- MKS88_002548 (92370636): large subunit ribosomal protein L44e [K02929]
- MKS88_001649 (92369737): large subunit ribosomal protein L4e [K02930]
- MKS88_004197 (92372284): large subunit ribosomal protein L6e [K02934]
- MKS88_004984 (92373071): large subunit ribosomal protein L7Ae [K02936]
- MKS88_002522 (92370610): large subunit ribosomal protein L7e [K02937]
- MKS88_003226 (92371313): large subunit ribosomal protein L8e [K02938]
- MKS88_004343 (92372430): large subunit ribosomal protein L9e [K02940]
- MKS88_002903 (92370991): large subunit ribosomal protein LP0 [K02941]
- MKS88_002639 (92370727): large subunit ribosomal protein LP1 [K02942]
- MKS88_002502 (92370590): large subunit ribosomal protein LP2 [K02943]
- MKS88_000973 (92369063): small subunit ribosomal protein S10e [K02947]
- MKS88_002426 (92370514): small subunit ribosomal protein S11e [K02949]
- MKS88_002523 (92370611): small subunit ribosomal protein S12e [K02951]
- MKS88_003606 (92371693): small subunit ribosomal protein S13e [K02953]
- MKS88_002975 (92371063): small subunit ribosomal protein S14 [K02954]
- MKS88_003233 (92371320): small subunit ribosomal protein S14e [K02955]
- MKS88_005353 (92373440): small subunit ribosomal protein S15 [K02956]
- MKS88_002434 (92370522): small subunit ribosomal protein S15Ae [K02957]
- MKS88_005414 (92373501): small subunit ribosomal protein S15e [K02958]
- MKS88_005486 (92373573): small subunit ribosomal protein S16e [K02960]
- MKS88_003547 (92371634): small subunit ribosomal protein S17 [K02961]
- MKS88_005805 (92373892): small subunit ribosomal protein S17e [K02962]
- MKS88_002862 (92370950): small subunit ribosomal protein S18e [K02964]
- MKS88_001526 (92369614): small subunit ribosomal protein S19e [K02966]
- MKS88_002240 (92370328): small subunit ribosomal protein S20e [K02969]
- MKS88_002524 (92370612): small subunit ribosomal protein S23e [K02973]
- MKS88_003202 (92371289): small subunit ribosomal protein S24e [K02974]
- MKS88_001080 (92369169): small subunit ribosomal protein S26e [K02976]
- MKS88_005191 (92373278): ubiquitin-small subunit ribosomal protein S27Ae [K02977]
- MKS88_004609 (92372696): small subunit ribosomal protein S2e [K02981]
- MKS88_002374 (92370462): small subunit ribosomal protein S3Ae [K02984]
- MKS88_004433 (92372520): small subunit ribosomal protein S3e [K02985]
- MKS88_002660 (92370748): small subunit ribosomal protein S4e [K02987]
- MKS88_000993 (92369083): small subunit ribosomal protein S5e [K02989]
- MKS88_004167 (92372254): small subunit ribosomal protein S6e [K02991]
- MKS88_005276 (92373363): small subunit ribosomal protein S7e [K02993]
- MKS88_005133 (92373220): small subunit ribosomal protein S8e [K02995]
- MKS88_002970 (92371058): small subunit ribosomal protein S9 [K02996]
- MKS88_005085 (92373172): small subunit ribosomal protein S9 [K02996]
- MKS88_003196 (92371283): small subunit ribosomal protein S9e [K02997]
- MKS88_003326 (92371413): small subunit ribosomal protein SAe [K02998]
- MKS88_001315 (92369403): guanine nucleotide-binding protein subunit beta-2-like 1 protein [K14753]
- MKS88_002775 (92370863): peptidyl-tRNA hydrolase ICT1 (large subunit ribosomal protein L58) [K15033; EC 3.1.1.29]
- MKS88_004625 (92372712): small subunit ribosomal protein S29 [K17408]
- MKS88_005366 (92373453): small subunit ribosomal protein S35 [K17413]
- MKS88_002304 (92370392): large subunit ribosomal protein L43 [K17424]
- MKS88_003704 (92371791): large subunit ribosomal protein L46 [K17427]
- MKS88_002447 (92370535): large subunit ribosomal protein L47 [K17428]
- MKS88_002835 (92370923): large subunit ribosomal protein L54 [K17435]

The pathway described above: Ribosome - Plasmodium brasilianum
KEGG pathway pbrs03010
Class: Genetic Information Processing > Translation
